Urate degradation in Sphingomonas montanisoli

Class: Purine metabolism. Proteins placed by automatic annotation (unreviewed entries).

Sub-pathway: (S)-allantoin from urate
Step 3 of 3: 2-oxo-4-hydroxy-4-carboxy-5-ureidoimidazoline decarboxylase (EC 4.1.1.97). Genes: uraD (FYJ91_09880, A0A5D9C7W0)
  5-hydroxy-2-oxo-4-ureido-2,5-dihydro-1H-imidazole-5-carboxylate + H(+) = (S)-allantoin + CO2 [RHEA:26301]
